OBART01G04470 targets (part 4 of 7)
Oryza barthii, PlantRegMap

Method: promoter scan with the factor's binding motif, no further support

Genes with the motif in their promoter, continued:
OBART05G26240 OBART03G09870 OBART03G40380 OBART07G14200 OBART02G32890 OBART02G30480 OBART09G03030 OBART11G03720 OBART04G06840 OBART02G08890 OBART05G20280 OBART08G17160 OBART01G02140 OBART11G06470 OBART03G25180 OBART05G14570 OBART12G03370 OBART05G10900 OBART02G15720 OBART11G01500 OBART01G13070 OBART03G04180 OBART04G02810 OBART11G04330 OBART02G00430
OBART03G38550 OBART07G20520 OBART11G12300 OBART06G14600 OBART11G05960 OBART06G23990 OBART09G07730 OBART09G12140 OBART11G15110 OBART05G05300 OBART06G12820 OBART03G21780 OBART09G08090 OBART11G04970 OBART07G23190 OBART08G04780 OBART03G11240 OBART02G21990 OBART02G23140 OBART08G00900 OBART01G27430 OBART02G32630 OBART06G27220 OBART07G06680 OBART05G21710
OBART04G30450 OBART09G10900 OBART06G10470 OBART03G34210 OBART02G20640 OBART02G00200 OBART04G13820 OBART06G00880 OBART01G29850 OBART10G07880 OBART07G25100 OBART02G11990 OBART04G06450 OBART05G18800 OBART05G11010 OBART04G12960 OBART11G00660 OBART09G10060 OBART06G26950 OBART05G19690 OBART09G11110 OBART04G21330 OBART08G06440 OBART05G16180 OBART06G07380
OBART01G01230 OBART11G00630 OBART04G16340 OBART08G10050 OBART01G13870 OBART05G24830 OBART06G08980 OBART05G06500 OBART08G15650 OBART04G17370 OBART05G02830 OBART08G14350 OBART03G08930 OBART09G00870 OBART03G19780 EPlOBAG00000000321 OBART02G01070 OBART07G11140 OBART05G10810 OBART01G17550 OBART09G18400 OBART02G33060 OBART08G02090 OBART09G04550 OBART06G07250
OBART01G29550 OBART09G17460 OBART11G19670 OBART03G05220 OBART05G20540 OBART04G10540 OBART03G26240 OBART12G02490 OBART01G20160 OBART09G11140 OBART01G40760 OBART04G13810 OBART09G18230 OBART11G04750 OBART03G19570 OBART08G21440 OBART07G14110 OBART02G31360 OBART03G17710 OBART10G00670 OBART12G06550 OBART04G25030 OBART02G11420 OBART04G17920 OBART06G07230
OBART06G09390 OBART02G24650 EPlOBAG00000000375 OBART02G36170 OBART07G18660 OBART10G17740 OBART01G41110 OBART08G21300 OBART01G31210 OBART05G21410 OBART05G22720 OBART05G01560 OBART08G11860 OBART04G16250 OBART03G36530 OBART12G01960 OBART02G17670 OBART12G14460 OBART12G05630 OBART05G25920 OBART02G06200 OBART01G06280 OBART08G11770 OBART03G33060 OBART07G15330
OBART05G05840 OBART03G41610 OBART02G28410 OBART08G00090 OBART07G17910 OBART08G03450 OBART08G05130 OBART01G45620 OBART11G07520 OBART11G10910 OBART01G44990 OBART07G21820 OBART10G04120 OBART04G16130 OBART03G27530 OBART01G15380 OBART06G19570 OBART07G25110 OBART08G04200 OBART06G07120 OBART03G33950 OBART06G05810 OBART11G13070 OBART01G45220 OBART04G29880
OBART11G04930 OBART02G22610 OBART01G43950 OBART02G16970 OBART02G02860 OBART04G03080 OBART09G20510 OBART10G12210 OBART06G02810 OBART08G22810 OBART01G36890 OBART06G21040 OBART03G08370 OBART03G16590 OBART08G02600 OBART05G28150 OBART02G37270 OBART05G10180 OBART01G30250 OBART09G01570 OBART02G34450 OBART03G37340 OBART09G09590 OBART07G10800 OBART03G23790
OBART04G18870 OBART06G18530 OBART08G03430 OBART02G10010 OBART09G14230 OBART02G25710 OBART05G14610 OBART04G19200 OBART05G23290 OBART10G14520 OBART04G19030 OBART05G25850 OBART01G10280 OBART03G29830 OBART03G10030 OBART08G10650 OBART01G16000 OBART01G08660 OBART08G17600 OBART06G04300 OBART07G00850 OBART08G14370 OBART06G17320 OBART11G19610 OBART12G16450
OBART03G09780 OBART02G17930 OBART06G17420 OBART06G21400 EPlOBAG00000002549 OBART04G24520 OBART01G25270 OBART11G03550 OBART01G36450 OBART03G02050 OBART10G09510 OBART02G27170 OBART01G29290 OBART06G01480 OBART09G10310 OBART05G16530 OBART11G07820 OBART05G10690 OBART03G25880 OBART07G15960 OBART04G22760 OBART02G25150 OBART03G27460 OBART03G19060 OBART01G32770
OBART02G07810 OBART11G02360 OBART11G02040 OBART06G06150 OBART12G18390 OBART02G32940 OBART09G18900 OBART05G07040 OBART02G24370 OBART11G17400 OBART01G24710 EPlOBAG00000000077 OBART01G44850 OBART09G08430 OBART02G28010 OBART08G20090 OBART01G36700 OBART01G45770 OBART01G14320 OBART05G21330 OBART01G25100 C20ox2 OBART07G07150 OBART04G04360 OBART01G22610
OBART07G05370 OBART12G18740 OBART01G29520 OBART08G05820 OBART05G05160 OBART02G13080 OBART07G24910 OBART11G10580 OBART02G21560 OBART02G16030 OBART12G19920 OBART11G23380 OBART07G12340 OBART05G13310 OBART01G01240 OBART04G06250 OBART12G18870 OBART04G12480 OBART09G20560 OBART11G17990 OBART03G09210 OBART12G17640 OBART05G17870 OBART04G24950 OBART03G39770
OBART03G11700 OBART03G27510 OBART02G03490 OBART02G21510 OBART02G30310 OBART12G11680 OBART09G04500 OBART06G21730 OBART06G00790 OBART02G36540 OBART04G23130 OBART12G02610 OBART06G03600 OBART04G25850 OBART07G16350 OBART11G23870 OBART07G25500 OBART01G38980 OBART01G05780 OBART12G03020 OBART11G12940 EPlOBAG00000000421 OBART03G13420 OBART08G14810 OBART03G08050
OBART07G20910 EPlOBAG00000002325 OBART05G20290 OBART09G00210 OBART02G38100 OBART06G27900 OBART04G08600 OBART11G18150 OBART07G06290 OBART01G12510 OBART09G18060 OBART09G19190 OBART04G06210 OBART11G09090 OBART11G08830 OBART07G09610 OBART03G07230 OBART11G10880 OBART04G14570 OBART03G24260 OBART12G19550 OBART01G40560 OBART10G08090 OBART05G02330 OBART06G26190
OBART04G27570 OBART06G23570 OBART06G16670 OBART09G19560 OBART06G15670 OBART10G02710 OBART04G07560 OBART02G13750 OBART01G32250 OBART04G17300 OBART05G15150 OBART07G04480 OBART07G11110 OBART04G25900 OBART01G34910 OBART03G40140 OBART02G23190 OBART11G11810 OBART02G33770 OBART06G25190 OBART07G25380 OBART02G13060 OBART11G15660 OBART01G24740 OBART12G03310
OBART03G21960 OBART01G17540 OBART04G08210 OBART01G09160 OBART06G13940 OBART05G02670 OBART06G15510 OBART03G29970 OBART01G02580 OBART06G17190 OBART08G06960 OBART04G18840 OBART02G28850 OBART06G05530 OBART09G00460 OBART01G24340 OBART07G23160 OBART08G08680 OBART08G22420 OBART12G14220 OBART08G19140 EPlOBAG00000001908 OBART06G05920 OBART12G04720 OBART08G11030
OBART06G21490 OBART07G25230 OBART05G05850 OBART02G02640 OBART03G23500 OBART06G10900 OBART03G29860 OBART03G02280 OBART08G20480 OBART12G11830 OBART11G02570 OBART01G00110 OBART06G22920 OBART01G01340 OBART10G14510 OBART11G01680 EPlOBAG00000002506 OBART02G35670 OBART03G33990 OBART05G12780 OBART12G03810 OBART02G35840 OBART12G19300 OBART02G06480 OBART06G19940
OBART01G39620 OBART03G05500 OBART12G01220 OBART09G01630 OBART08G11140 OBART11G15650 OBART01G12030 OBART03G39140 OBART03G05720 OBART06G00070 OBART03G14500 OBART08G22550 OBART07G27040 OBART02G19470 OBART01G32340 OBART01G01480 OBART04G18110 OBART11G05740 OBART01G18820 OBART10G08210 OBART12G04080 OBART02G17430 OBART04G11050 OBART07G03050 OBART10G12240
OBART06G06490 OBART02G25650 OBART07G15560 OBART06G27920 OBART01G15110 OBART09G02700 OBART02G36610 OBART10G15610 OBART11G01790 OBART09G17220 OBART05G17050 EPlOBAG00000000882 OBART01G10460 OBART07G06420 OBART12G15000 OBART04G22480 OBART03G04050 OBART03G20850 OBART01G40740 MOCS3 OBART11G18840 OBART12G19150 OBART05G19640 OBART08G23880 OBART11G13640
OBART12G03800 OBART02G04960 OBART06G07020 OBART11G01670 OBART02G15310 OBART03G05570 OBART07G04980 OBART06G24750 OBART10G17900 OBART03G41660 OBART02G18250 OBART06G03730 OBART07G05960 OBART04G16580 OBART11G09010 OBART05G23650 OBART06G18520 OBART10G19880 OBART07G25490 OBART01G22810 OBART06G05840 OBART01G43870 OBART08G17940 OBART07G02950 OBART03G04860
OBART02G23400 OBART10G06160 OBART05G08180 OBART02G33900 OBART08G09950 OBART11G09020 OBART04G23170 OBART08G10310 OBART07G11470 OBART10G18330 EPlOBAG00000000263 OBART01G05940 OBART03G30420 OBART06G04740 OBART01G28900 OBART07G11210 OBART01G20080 OBART04G09580 OBART07G09300 OBART06G08880 OBART08G01060 OBART11G03810 OBART05G17580 OBART03G32210 OBART07G18330
OBART03G32850 OBART06G04090 OBART05G06360 OBART01G36290 OBART05G24530 OBART12G13060 OBART03G01800 OBART10G12430 OBART08G14880 OBART04G06150 OBART01G30240 OBART04G16980 EPlOBAG00000001019 OBART01G38380 OBART12G05520 OBART09G08180 OBART02G28490 OBART01G43970 OBART02G31570 OBART09G01040 OBART09G07090 OBART03G22890 OBART06G01600 OBART01G22620 OBART05G04210
OBART03G17640 OBART04G28050 OBART02G15370 OBART04G09270 OBART03G22540 OBART03G13030 OBART03G36840 OBART08G19470 OBART12G17060 OBART05G27210 OBART12G13640 OBART08G09720 OBART01G44800 OBART03G16610 OBART07G06590 OBART02G22750 OBART07G09790 OBART06G23680 OBART09G06210 OBART10G14150 OBART11G22310 OBART03G36950 OBART11G13910 OBART04G02510 OBART07G19170
OBART09G16760 OBART03G35310 OBART12G17300 OBART08G05450 OBART12G11540 OBART11G23080 OBART11G07850 OBART04G30190 OBART01G07210 OBART04G22570 OBART03G24120 OBART04G27040 OBART05G20770 OBART01G19210 OBART11G11300 OBART02G35290 OBART04G19150 OBART02G05840 OBART01G38350 OBART02G24700 OBART03G04770 OBART01G06330 OBART12G01120 OBART11G00170 OBART04G10550
OBART09G07970 OBART04G04820 OBART06G16080 OBART06G24840 OBART07G03590 OBART01G35640 OBART08G23970 EPlOBAG00000000433 OBART11G16820 OBART06G23500 OBART03G20940 OBART02G35140 OBART01G15340 OBART01G05810 OBART05G16300 OBART03G02650 OBART08G20250 OBART02G08810 OBART07G18560 OBART06G26440 OBART09G08880 OBART05G22200 OBART12G01440 OBART03G17860 OBART11G11290
OBART04G00550 OBART03G02810 OBART06G08520 OBART11G00130 OBART11G03190 OBART12G06470 OBART03G15880 OBART02G35520 OBART09G09420 OBART05G08120 OBART03G21630 OBART03G08770 OBART04G26470 OBART11G03110 OBART10G06780 OBART02G28700 EPlOBAG00000000242 OBART08G03640 OBART01G40900 OBART12G14930 OBART01G42110 OBART12G18370 OBART08G09250 OBART03G06420 OBART05G00470
OBART02G17940 OBART04G27940 OBART04G06820 OBART09G10190 OBART05G25370 OBART04G18640 OBART06G14870 OBART09G07460 OBART09G14570 OBART02G07970 OBART08G11010 OBART03G38600 OBART03G34200 OBART03G26050 OBART12G01810 OBART03G34520 OBART06G10330 OBART06G04220 OBART05G21270 OBART04G23490 OBART10G02280 OBART08G19180 OBART01G39230 OBART11G07690 OBART06G16300
OBART05G04520 OBART10G08570 OBART08G10860 OBART10G11640 OBART02G36390 OBART12G07710 OBART02G24420 OBART06G14370 OBART01G38910 OBART02G35540 OBART06G27130 OBART04G06480 OBART02G21770 OBART06G06080 OBART01G19750 OBART02G25070 OBART01G11440 OBART02G26480 OBART06G18640 OBART06G04340 OBART12G18750 OBART02G17540 OBART07G13920 OBART02G32590 OBART07G15630
OBART07G20780 EPlOBAG00000002529 OBART05G07240 OBART04G02020 OBART05G26070 OBART12G08340 OBART11G14580 OBART09G11190 OBART07G02130 OBART04G21190 OBART06G02790 OBART03G40780 OBART11G03050 OBART06G20840 OBART04G18340 OBART03G41700 OBART08G04060 OBART01G27170 EPlOBAG00000000807 OBART09G12650 OBART07G22810 OBART11G16700 OBART09G10880 OBART10G13920 OBART06G03630
OBART03G14050 OBART03G31120 OBART11G05940 OBART09G07410 OBART06G24970 EPlOBAG00000000359 OBART01G16260 OBART03G16430 OBART01G36390 OBART11G17720 OBART11G16160 OBART06G10400 OBART06G04130 OBART05G24640 OBART02G30780 OBART07G19480 OBART02G19820 OBART09G00660 OBART02G21540 OBART05G04200 OBART07G24440 OBART08G10900 OBART08G20900 OBART06G24390 OBART09G17950
OBART01G02230 OBART08G02750 OBART11G01810 OBART03G11370 OBART06G20180 OBART01G12930 OBART01G10440 OBART11G04080 OBART04G20840 OBART08G23920 OBART01G24570 OBART07G24070 OBART09G15140 OBART09G09890 OBART08G10020 OBART02G21960 OBART01G06390 OBART05G06850 OBART01G16240 OBART12G19220 OBART12G03730 OBART03G34820 OBART09G04380 OBART12G13720 OBART10G10430
OBART05G24260 OBART08G23290 OBART03G13430 OBART04G20360 EPlOBAG00000000430 OBART02G35530 OBART04G17180 OBART05G15870 OBART08G06640 OBART02G33260 OBART03G15890 OBART12G16120 OBART02G26000 OBART06G03070 OBART04G26330 OBART01G00810 OBART01G37860 OBART02G05120 OBART05G21990 OBART02G28570 OBART05G06410 OBART01G09950 OBART07G18920 OBART03G27330 OBART07G26420
OBART12G16640 OBART03G37940 OBART01G21200 OBART06G11120 OBART04G30410 OBART03G19910 OBART05G18000 OBART06G03490 OBART08G19940 OBART03G40000 OBART02G28460 OBART01G09040 EPlOBAG00000001636 OBART01G32970 OBART01G23300 OBART06G07130 OBART08G22070 OBART07G12830 OBART08G13780 OBART10G05170 OBART11G07890 OBART02G22130 OBART04G29260 OBART08G08420 OBART02G10520
OBART09G04210 OBART06G01640 OBART09G08380 OBART08G21950 OBART02G24190 OBART09G14310 OBART12G15840 OBART10G08230 OBART07G03670 OBART11G08600 OBART02G13000 OBART11G02640 OBART04G03210 OBART03G19400 OBART03G35960 OBART06G03670 OBART08G20080 OBART06G25420 OBART11G06690 OBART04G00140 OBART03G22280 OBART08G19130 OBART04G24700 OBART10G11780 OBART05G15930
OBART08G20270 OBART07G19100 OBART01G03240 OBART10G02530 OBART02G38490 OBART02G14800 OBART05G02710 OBART04G00790 OBART05G19230 OBART10G16300 OBART02G01870 OBART07G05700 OBART06G26200 OBART01G36410 OBART08G03330 OBART11G03480 OBART09G10100 OBART10G07170 OBART06G15740 OBART08G13010 OBART12G17230 OBART02G07780 OBART08G20390 OBART03G28040 OBART12G18630
OBART07G26940 OBART01G02570 OBART02G05770 OBART08G13090 OBART07G14010 OBART06G00320 OBART09G15670 OBART01G38730 OBART09G01270 OBART02G26600 OBART05G12320 OBART02G32180 OBART05G15470 OBART07G21110 OBART02G10980 OBART03G23530 OBART07G07990 OBART03G37560 OBART07G14540 OBART08G08260 OBART02G37600 OBART05G04500 OBART03G02560 OBART12G19940 OBART06G15870
OBART01G34970 OBART03G15250 OBART03G23090 OBART02G25790 OBART05G25160 OBART01G27400 OBART01G40210 OBART02G14700 OBART02G10120 OBART03G10140 OBART06G17180 OBART08G05420 OBART07G23440 OBART05G02980 EPlOBAG00000002639 OBART07G14090 OBART03G38740 OBART12G02190 OBART06G02360 OBART05G02740 OBART07G05300 OBART12G14410 OBART03G03780 OBART02G11260 OBART08G02520
OBART07G19690 OBART01G34480 OBART07G05860 OBART07G24830 OBART11G17970 OBART03G38810 OBART04G21160 OBART03G27410 OBART01G06510 OBART07G22270 OBART11G04590 OBART01G35110 OBART06G20200 OBART12G13890 OBART12G00750 OBART12G15630 OBART05G16640 OBART03G35770 OBART08G18800 OBART03G40980 OBART01G08320 OBART08G09120 OBART01G06580 OBART05G17130 OBART03G26830
OBART05G27140 OBART01G23660 OBART01G21440 OBART10G11560 OBART02G11870 OBART03G05250 OBART07G23030 OBART11G08980 OBART03G25740 OBART07G25520 OBART06G09550 OBART04G08530 OBART12G12720 OBART06G23270 OBART06G23730 OBART01G05200 OBART09G08700 OBART01G14170 OBART02G34160 OBART03G33030 OBART07G20400 OBART01G39630 OBART05G17470 OBART03G08110 OBART11G19210
OBART09G12610 OBART09G07320 OBART12G18850 OBART10G19470 OBART02G21640 OBART09G13240 OBART03G03250 OBART11G18180 OBART07G20850 OBART06G24400 OBART06G16690 OBART01G05590 OBART01G43390 OBART06G04930 OBART01G32760 OBART09G10660 OBART07G00800 OBART07G02400 OBART12G03420 OBART08G22520 OBART01G06000 OBART02G10300 MCM7 OBART12G02000 OBART12G03540
OBART08G15450 OBART02G34890 OBART03G14970 PFK OBART02G01470 EPlOBAG00000002621 OBART03G34850 OBART03G36230 OBART05G04560 OBART02G01100 OBART01G23440 OBART01G34530 OBART10G02680 OBART09G15970 OBART12G16370 OBART01G30890 OBART02G33120 OBART09G12420 OBART05G26100 OBART11G00120 OBART09G01150 OBART06G25110 OBART04G12670 OBART10G00250 OBART03G32780
OBART02G26100 OBART01G08020 OBART04G20620 OBART02G33960 OBART05G17940 OBART05G08240 OBART01G00820 OBART05G25730 OBART12G14650 OBART09G16520 OBART06G23300 OBART03G32040 OBART03G41170 OBART07G03370 OBART10G09620 OBART07G03490 OBART02G20720 OBART01G01660 OBART07G06850 OBART01G32670 OBART01G37200 OBART07G02820 OBART03G37270 OBART12G04340 OBART01G40670
OBART06G15080 OBART04G25250 OBART07G21330 OBART06G05960 EPlOBAG00000002087 OBART05G12570 OBART04G03060 OBART12G16860 OBART11G14840 OBART03G12410 OBART05G23960 OBART06G28380 OBART03G33080 OBART07G22050 OBART02G38450 OBART07G11850 OBART01G25760 OBART02G21490 OBART01G35930 OBART05G19800 OBART04G29360 OBART01G21690 OBART07G13930 OBART11G21170 OBART05G04190
OBART05G19860 OBART03G19380 OBART03G10300 OBART10G04870 OBART07G03780 OBART04G24790 OBART07G03930 OBART01G28540 OBART03G09430 OBART03G35780 OBART11G01660 OBART09G14760 OBART11G08220 OBART05G22340 OBART01G24170 OBART10G15660 OBART03G08280 OBART01G45160 OBART03G01290 OBART04G29530 OBART11G20050 OBART07G16120 OBART05G10950 OBART12G18440 OBART06G00860
OBART07G12310 OBART03G25720 OBART10G10600 OBART01G23650 OBART04G20670 OBART09G05590 OBART03G29750 OBART01G34590 EPlOBAG00000000371 OBART08G16910 OBART10G13890 OBART07G16060 OBART01G36530 OBART08G08290 OBART02G21340 OBART02G18790 OBART08G06130 OBART01G17230 OBART04G09160 OBART03G11740 OBART11G03440 OBART11G13390 OBART09G19600 OBART03G34070 OBART05G05040
OBART04G13470 OBART12G10990 OBART06G19120 EPlOBAG00000001490 OBART07G14770 OBART12G02130 OBART02G28730 OBART12G19040 OBART01G34950 OBART11G08350 OBART06G01340 OBART12G16660 OBART02G29850 OBART03G04260 OBART03G06080 OBART06G03880 OBART03G19480 OBART01G33400 OBART01G12900 OBART05G19410 OBART01G42590 OBART05G26570 OBART01G13420 OBART12G12080 OBART02G05940
OBART03G16290 OBART09G19120 OBART07G03480 OBART10G13590 OBART06G10040 OBART11G17610 OBART09G09260 OBART05G11200 OBART07G27480 OBART07G01600 OBART04G22210 OBART04G07280 OBART03G03410 OBART03G23460 OBART05G01290 OBART03G07220 OBART07G21400 OBART06G05440 OBART03G22970 OBART02G37200 OBART06G03110 OBART05G15020 OBART01G07830 OBART03G06010 OBART02G20320
OBART01G26620 OBART09G03400 OBART03G37670 OBART06G07840 OBART09G01440 OBART02G03210 OBART12G11700 OBART09G11750 OBART02G20930 OBART09G00950 OBART11G12710 OBART06G01720 OBART05G00100 OBART07G08820 OBART03G26670 OBART06G27930 OBART08G21250 OBART03G37480 OBART07G13320 OBART09G14480 OBART01G13820 OBART09G16800 OBART03G17820 OBART01G41430 OBART09G13870
OBART04G02200 OBART03G16380 OBART04G21790 OBART10G11770 OBART07G24350 OBART02G12900 OBART07G04420 OBART09G01860 OBART12G16060 OBART08G15250 OBART11G04030 OBART01G22840 OBART03G23450 OBART01G43360 OBART12G04960 OBART01G41950 OBART02G14960 OBART09G14930 OBART12G01950 OBART04G15680 OBART09G02780 EPlOBAG00000002367 OBART11G15220 OBART03G35540 OBART10G09240
OBART08G22610 OBART03G25130 OBART08G13110 OBART11G21370 OBART04G21560 OBART09G08080 OBART08G05410 EPlOBAG00000002403 OBART05G20490 OBART04G27630 OBART05G06940 OBART01G15740 OBART07G17460 OBART09G09230 OBART10G18680 OBART01G29860 OBART04G05420 OBART02G38380 OBART09G14510 OBART02G15530 OBART07G19990 OBART05G12930 OBART04G16170 OBART02G38480 OBART07G04000
OBART02G07820 OBART01G32880 OBART04G30340 OBART11G05350 OBART06G09860 OBART03G35530 OBART05G10510 OBART03G29820 OBART02G22780 OBART01G30400 OBART09G15100 EPlOBAG00000001872 OBART03G28160 OBART11G07000 OBART04G26680 OBART01G09130 OBART01G28270 OBART08G03820 OBART05G27310 OBART01G39940 OBART07G14670 OBART12G05800 OBART11G12610 OBART02G14200 OBART05G14420
OBART04G21530 OBART03G36890 OBART03G38890 OBART03G19180 OBART03G29100 OBART11G07870 OBART02G21570 OBART03G25220 OBART06G27560 OBART04G08950 OBART11G08870 OBART06G15430 OBART05G24620 OBART12G11890 OBART06G03960 OBART01G27770 OBART12G04810 OBART09G19690 OBART12G08580 OBART02G02290 OBART06G09530 OBART02G23850 OBART03G05180 OBART12G13070 OBART01G06720
OBART02G05780 OBART10G14410 OBART03G31980 OBART06G21340 OBART03G41110 OBART03G03660 OBART02G13010 OBART02G25990 OBART04G30070 OBART06G02490 OBART03G33000 OBART11G12730 OBART01G08050 OBART03G35990 OBART03G15590 OBART07G20650 OBART05G25910 OBART07G09620 OBART11G15540 OBART01G09580 OBART04G07110 OBART01G41830 OBART02G00510 EPlOBAG00000000653 OBART03G16770
OBART09G18330 OBART11G12080 OBART04G21150 OBART10G13010 OBART10G00770 OBART03G30160 OBART04G05190 OBART12G05620 OBART12G11080 OBART07G21760 OBART02G13990 OBART10G12250 OBART09G15740 OBART06G28170 OBART06G21920 OBART11G01210 EPlOBAG00000001735 OBART03G29810 OBART04G27740 OBART04G14890 OBART06G13480 OBART02G24210 OBART07G13240 OBART12G18310 OBART12G15090
OBART01G37430 OBART06G24940 OBART06G26530 OBART02G34330 OBART02G17470 OBART11G09170 OBART01G22860 OBART10G05010 OBART09G04260 OBART02G03300 OBART03G09150 OBART06G04710 OBART04G24440 OBART05G25180 OBART05G22960 OBART07G17640 OBART12G09160 OBART01G04110 OBART01G31440 OBART01G19500 OBART10G18600 OBART01G40750 OBART01G18140 OBART06G07330 OBART02G07620
OBART04G14370 OBART06G06220 OBART09G01350 OBART06G16660 OBART01G41290 OBART01G08910 OBART01G01580 OBART11G14760 OBART03G30170 OBART06G24360 OBART08G12390 OBART02G01890 OBART02G30850 OBART03G36440 OBART07G02830 OBART08G13240 OBART07G15660 OBART07G05280 EPlOBAG00000000086 OBART10G11970 OBART02G13910 OBART11G07500 OBART03G11750 OBART11G00670 OBART02G37720
OBART05G04370 OBART02G04540 OBART06G04870 OBART03G13870 OBART09G15660 OBART06G02150 OBART08G01750 OBART06G11100 OBART06G27790 OBART03G41710 OBART03G24480 OBART03G26590 OBART08G19700 OBART12G18420 OBART03G04090 OBART10G00690 OBART02G17370 OBART03G26390 OBART03G28880 OBART01G16190 OBART05G17410 OBART05G07910 OBART10G17930 OBART02G20620 OBART05G02520
OBART02G18370 OBART02G32670 OBART09G16220 OBART07G10300 OBART02G06970 OBART06G02600 OBART09G06440 OBART10G08720 OBART01G39310 OBART01G23730 OBART08G20890 OBART02G00140 OBART02G05100 OBART03G14280 OBART08G16550 OBART01G05650 OBART01G22310 OBART02G02100 OBART02G37490 OBART06G01660 OBART04G02400 OBART08G16730 OBART01G01070 OBART01G41270 OBART05G22170
OBART09G04310 OBART02G15630 OBART02G11210 OBART09G07070 OBART03G27990 OBART04G27260 OBART02G37990 OBART02G29900 OBART05G12490 OBART12G07890 OBART07G12010 OBART11G20200 OBART05G25760 OBART05G05650 OBART01G07120 OBART03G29900 OBART04G02490 OBART03G35820 OBART07G01300 OBART01G42550 OBART01G33160 OBART05G23890 OBART02G07660 OBART06G09850 OBART11G21640
OBART10G07490 OBART07G09750 OBART11G12180 OBART05G22280 OBART08G15850 OBART06G10130 OBART06G03570 OBART01G25910 OBART08G04510 OBART04G13000 OBART10G11600 OBART05G24700 OBART08G20290 OBART05G22070 OBART09G11310 OBART07G24140 OBART05G05130 OBART02G04680 OBART02G06570 OBART10G00230 OBART03G41570 OBART06G14200 OBART10G01760 OBART05G02340 OBART09G13590
OBART12G14440 OBART12G04430 OBART12G15190 OBART08G04310 OBART08G00290 OBART11G04830 OBART09G11900 OBART03G04120 OBART08G08140 OBART08G17560 OBART05G17340 OBART07G23260 OBART02G03180 OBART02G35080 OBART03G29520 OBART05G27770 OBART04G13190 OBART12G04920 OBART09G20100 OBART09G15150 OBART09G12930 OBART01G33010 OBART01G39680 OBART05G04590 OBART02G32330
OBART10G10710 OBART11G02860 OBART04G24060 OBART05G19200 OBART03G11180 OBART03G29600 OBART09G16830 OBART01G03070 OBART08G16100 OBART04G15770 OBART06G21680 OBART03G26760 OBART04G00530 OBART10G19510 OBART04G10760 OBART10G17760 OBART09G02960 OBART03G36010 OBART02G36690 OBART08G05870 OBART05G03570 OBART01G28860 OBART08G19400 OBART10G17330 OBART02G18740
OBART09G00170 OBART10G09230 OBART01G08620 OBART05G01010 OBART04G00440 OBART02G32460 OBART12G02750 OBART08G02180 OBART01G32930 OBART03G39940 OBART03G30580 OBART03G06930 OBART03G07160 OBART06G26720 OBART07G13150 OBART04G25800 OBART04G29340 OBART04G21450 OBART06G09740 OBART01G21980 OBART12G07840 OBART02G06700 OBART09G16810 OBART03G19160 OBART10G19410
OBART09G00220 OBART02G01220 OBART01G13150 OBART11G06540 OBART01G31680 OBART02G13490 OBART02G00130 OBART02G33800 OBART02G29680 OBART03G21160 OBART06G27020 OBART12G08270 OBART01G14200 OBART01G08120 OBART05G12620 OBART01G16690 OBART06G24830 OBART06G18240 OBART01G22390 OBART03G25580 OBART02G34180 OBART11G14870 OBART03G27500 OBART07G17970 OBART07G10560
OBART11G06110 OBART04G13280 OBART02G07480 OBART03G20550 OBART11G19220 OBART01G11390 OBART02G29020 OBART01G44810 OBART10G13980 OBART08G16330 OBART11G03150 OBART08G21400 OBART02G33020 OBART04G29140 OBART03G33420 OBART12G00450 OBART05G25990 OBART09G14010 OBART01G38460 OBARTa0033P09.4 OBART06G04980 OBART11G21060 OBART01G26860 OBART12G18270 OBART03G04880
OBART06G04580 OBART10G04140 OBART04G13200 OBART08G15810 OBART10G02040 OBART08G10810 OBART01G32040 OBART05G19970 OBART01G38930 OBART06G02190 OBART04G18610 OBART12G15470 OBART06G25260 OBART10G07940 EPlOBAG00000002764 OBART07G01640 OBART06G08920 OBART03G32080 OBART06G16610 OBART02G02510 OBART02G16430 OBART01G03180 OBART01G11590 OBART03G31750 OBART03G41730
OBART10G12640 OBART01G05540 OBART05G20610 OBART01G12320 OBART05G05620 OBART06G04480 OBART02G16960 OBART01G00460 OBART03G34710 OBART04G12950 OBART02G35460 OBART04G15170 OBART02G08070 OBART07G23170 OBART01G28210 OBART03G36790 OBART03G40670 OBART04G27880 EPlOBAG00000002653 OBART09G12790 OBART01G44440 OBART02G19140 OBART07G15230 OBART06G18280 OBART01G31530
OBART09G03620 OBART11G08420 OBART02G00730 OBART05G17380 OBART11G08260 OBART12G17270 OBART02G28520 OBART11G11620 OBART09G17740 OBART04G18990 OBART01G13700 OBART03G36000 OBART02G22170 OBART03G24100 OBART03G38980 OBART03G33190 OBART09G12190 OBART11G20060 OBART09G09450 OBART09G05770 OBART07G25370 OBART04G12090 OBART05G05200 OBART02G24480 OBART11G17060
OBART06G14730 OBART07G04150 OBART12G13520 OBART01G25040 OBART02G00150 OBART01G06120 OBART06G10430 OBARTa0036G18.5 OBART11G20950 OBART03G27820 OBART01G32960 OBART05G15860 OBART12G05660 OBART09G17900 OBART07G02330 OBART08G16460 OBART03G33740 OBART04G20720 OBART03G19840 OBART08G04870 OBART08G08410 OBART08G00150 OBART03G13820 OBART09G17250 OBART07G06030
OBART10G14650 OBART03G35290 OBART02G38520 OBART07G06340 OBART09G19820 OBART11G05700 OBART10G19770 OBART02G33520 OBART03G08660 OBART04G23220 OBART02G36880 OBART06G21450 OBART08G14560 OBART04G04720 OBART02G32430 OBART09G08420 OBART09G09730 OBART02G03320 OBART05G20660 OBART11G11370 OBART03G12720 OBART01G42150 OBART08G01180 OBART06G07160 OBART03G28380
OBART08G16530 OBART06G08790 OBART06G07100 OBART08G16180 OBART06G12920 OBART01G08030 OBART10G11760 MENG OBART04G21620 OBART03G11820 OBART01G45690 OBART11G21460 OBART02G24260 OBART03G09570 OBART03G24440 OBART08G08540 OBART02G37120 OBART07G22140 OBART01G34340 OBART07G02870 OBART12G00320 OBART07G11160 OBART11G06310 OBART05G22530 OBART03G36680
OBART07G22250 OBART12G19180 OBART05G07720 OBART12G14340 OBART01G02540 OBART06G08170 OBART05G26540 OBART04G10630 OBART01G10640 OBART08G05960 OBART02G07370 OBART03G35020 OBART03G26180 OBART10G06020 OBART07G27330 OBART06G18360 OBART07G21320 OBART02G23310 OBART01G09560 OBART10G02740 OBART07G11340 OBART01G31020 OBART01G16320 OBART12G18150 OBART11G06240
OBART06G03170 OBART01G25620 OBART02G16790 OBART06G22790 EPlOBAG00000002455 OBART10G10640 OBART03G26640 OBART07G12860 OBART02G32380 OBART08G16830 OBART01G34680 OBART09G00330 OBART01G45170 EPlOBAG00000000226 OBART08G18960 OBART06G22100 OBART11G08520 OBART03G29190 OBART12G04090 OBART06G04460 OBART09G16140 OBART07G01130 OBART10G19360 OBART06G27450 OBART02G36000
OBART02G35980 OBART01G36860 OBART11G21570 OBART03G02030 OBART05G11860 OBART10G15260 OBART10G04500 OBART12G02700 OBART05G02090 OBART08G03570 OBART01G08410 OBART06G03390 OBART06G26330 OBART03G35180 OBART11G23040 OBART02G37380 OBART08G16300 OBART06G08730 OBART03G20410 OBART03G28020 OBART05G19340 OBART07G02790 OBART01G36000 OBART01G02710 EPlOBAG00000001045
OBART12G03530 OBART03G03110 OBART03G06760 OBART04G04600 OBART12G18860 LSM8 OBART05G01640 OBART07G25730 OBART09G16390 OBART09G18970 OBART02G35780 OBART05G05900 OBART03G14700 OBART01G07110 OBART10G02570 OBART10G17190 OBART09G16410 OBART07G18650 OBART03G14720 OBART04G03220 OBART01G24130 OBART07G21570 OBART08G15000 OBART07G08350 OBART01G26820
OBART01G35400 OBART05G11900 OBART10G16870 OBART01G03090 OBART01G25370 OBART08G09520 OBART02G29500 OBART01G08460 OBART09G15480 OBART03G34720 OBART07G14260 OBART02G00280 OBART03G23340 OBART05G03740 OBART06G10580 OBART03G33340 OBART02G20430 OBART11G00200 OBART07G21440 OBART07G16410 OBART08G11600 OBART11G13850 OBART04G21130 OBART12G14630 OBART06G04910
OBART05G15340 OBART04G06590 OBART08G18700 OBART01G35480 OBART02G24050 OBART01G04100 OBART08G21360 OBART07G16040 OBART03G31380 OBART12G01360 OBART11G08480 OBART10G10650 OBART05G00240 OBART03G37580 OBART03G06220 OBART06G11480 OBART09G09400 OBART10G14880 OBART01G23290 OBART08G03750 OBART12G07550 OBART01G44760 OBART04G13610 EPlOBAG00000002437 OBART09G07880
OBART06G08100 OBART02G02340 OBART07G06170 OBART01G05110 OBART11G16730 OBART02G20780 OBART03G10440 OBART03G12770 OBART06G14810 OBART02G13130 OBART05G16240 OBART08G18260 OBART08G01000 OBART05G17480 OBART03G39710 OBART08G06380 OBART01G32300 OBART06G22020 OBART04G17950 OBART09G01330 OBART01G15990 OBART05G24710 OBART03G24600 OBART03G22630 OBART11G06430
OBART12G18910 OBART05G27460 OBART03G35010 OBART04G20790 OBART02G37080 OBART01G40880 OBART04G03750 OBART01G23460 OBART03G39180 OBART02G04630 OBART02G29330 OBART03G15800 EPlOBAG00000001864 OBART02G33350 OBART01G21700 OBART04G18370 OBART03G37830 OBART01G27010 OBART06G17560 OBART04G29470 COQ5 OBART06G20020 OBART03G38390 OBART05G20080 OBART06G22610
OBART03G40330 OBART06G19160 OBART10G19440 OBART04G05680 OBART12G05290 OBART04G27290 OBART02G10840 OBART03G03200 OBART01G35900 OBART07G24400 OBART05G05410 OBART06G16850 OBART02G17180 OBART07G20900 OBART03G36740 OBART10G12440 OBART05G02410 OBART06G08360 OBART03G12380 OBART04G14470 OBART03G22400 OBART08G09850 OBART08G17310 OBART05G23330 OBART05G26850
OBART02G11230 OBART01G31910 OBART05G19290 OBART11G00180 OBART05G18830 OBART05G22310 OBART07G18960 OBART01G02430 OBART04G26700 OBART07G01780 OBART07G03150 OBART06G00570 OBART07G16590 OBART08G23510 OBART05G25380 OBART11G16380 OBART09G14960 OBART10G18580 OBART03G40030 OBART04G13110 OBART08G10710 OBART03G02330 OBART03G33530 OBART07G09720 OBART11G06230
OBART02G15010 OBART07G15140 OBART02G22440 OBART01G41780 OBART08G10120 OBART11G16450 OBART10G06850 OBART01G06380 OBART01G29340 OBART08G20630 OBART01G24840 OBART03G11890 OBART02G07180 OBART05G04330 OBART02G19580 EPlOBAG00000001295 OBART07G12490 OBART05G12850 OBART09G18460 OBART08G09830 OBART04G06200 OBART09G09160 OBART09G18940 OBART03G38460 OBART07G15060
